Glycolate biosynthesis in Jannaschia donghaensis

Class: Organic acid metabolism. Proteins placed by automatic annotation (unreviewed entries).

Sub-pathway: glycolate from 2-phosphoglycolate
Step 1 of 1: phosphoglycolate phosphatase (EC 3.1.3.18). Genes: gph_1 (JDO7802_00502, A0A0M6YEW5)
  2-phosphoglycolate + H2O = glycolate + phosphate [RHEA:14369]
